CTP biosynthesis via de novo pathway in Lachnotalea glycerini

Class: Pyrimidine metabolism. Proteins placed by automatic annotation (unreviewed entries).

Sub-pathway: UDP from UMP (UMPK route)
Step 1 of 1: UMP kinase (EC 2.7.4.22). Genes: pyrH (CG710_003475, A0A255I2S3)
  UMP + ATP = UDP + ADP [RHEA:24400]

Sub-pathway: CTP from UDP
Step 2 of 2: CTP synthase (glutamine hydrolyzing) (EC 6.3.4.2). Genes: pyrG (CG710_017825, A0A371JAQ7)
  UTP + L-glutamine + ATP + H2O = CTP + L-glutamate + ADP + phosphate + 2 H(+) [RHEA:26426]
  UTP + NH4(+) + ATP = CTP + ADP + phosphate + 2 H(+) [RHEA:16597]
  L-glutamine + H2O = L-glutamate + NH4(+) [RHEA:15889]
